Glycolysis / Gluconeogenesis - Azotobacter vinelandii DJ
KEGG pathway avn00010
Organism: Azotobacter vinelandii DJ (Prokaryotes > Bacteria > other Gammaproteobacteria > Azotobacter)
Genes are placed on KEGG's reference pathway by orthology. The organism may not use every step.
Class: Metabolism > Carbohydrate metabolism

Glycolysis is the process of converting glucose into pyruvate and generating small amounts of ATP (energy) and NADH (reducing power). It is a central pathway that produces important precursor metabolites: six-carbon compounds of glucose-6P and fructose-6P and three-carbon compounds of glycerone-P, glyceraldehyde-3P, glycerate-3P, phosphoenolpyruvate, and pyruvate. Acetyl-CoA, another important precursor metabolite, is produced by oxidative decarboxylation of pyruvate. When the enzyme genes of this pathway are examined in completely sequenced genomes, the reaction steps of three-carbon compounds from glycerone-P to pyruvate form a conserved core module, which is found in almost all organisms and which sometimes contains operon structures in bacterial genomes. Gluconeogenesis is a synthesis pathway of glucose from noncarbohydrate precursors. It is essentially a reversal of glycolysis with minor variations of alternative paths.

## Glycolysis (Embden-Meyerhof pathway), glucose => pyruvate (module M00001, complete in this genome)
1. alpha-D-Glucose => alpha-D-Glucose 6-phosphate. ATP + alpha-D-Glucose <=> ADP + alpha-D-Glucose 6-phosphate (R01786, EC 2.7.1.2). Catalysed by glucokinase: glk-2 (Avin_04130), glk-1 (Avin_15690).
2. alpha-D-Glucose 6-phosphate <=> D-Fructose 6-phosphate (R13199, EC 5.3.1.9). Catalysed by glucose-6-phosphate isomerase: pgi-2 (Avin_16630), pgi-1 (Avin_17650), pgi-3 (Avin_42740).
3. D-Fructose 6-phosphate => D-Fructose 1,6-bisphosphate. ATP + D-Fructose 6-phosphate <=> ADP + D-Fructose 1,6-bisphosphate (R00756, EC 2.7.1.11). Catalysed by 6-phosphofructokinase 2: pfkB (Avin_23410).
4. D-Fructose 1,6-bisphosphate <=> Glycerone phosphate + D-Glyceraldehyde 3-phosphate (R01068, EC 4.1.2.13). Catalysed by fructose-bisphosphate aldolase, class II: fba (Avin_05600).
5. Glycerone phosphate <=> D-Glyceraldehyde 3-phosphate. D-Glyceraldehyde 3-phosphate <=> Glycerone phosphate (R01015, EC 5.3.1.1). Catalysed by triosephosphate isomerase (TIM): tpiA-2 (Avin_45770), tpiA-3 (Avin_49910), tpiA-1 (Avin_49960).
6. D-Glyceraldehyde 3-phosphate <=> 3-Phospho-D-glyceroyl phosphate. D-Glyceraldehyde 3-phosphate + Orthophosphate + NAD+ <=> 3-Phospho-D-glyceroyl phosphate + NADH + H+ (R01061, EC 1.2.1.12). Catalysed by glyceraldehyde 3-phosphate dehydrogenase (phosphorylating): gapB (Avin_14580).
7. 3-Phospho-D-glyceroyl phosphate <=> 3-Phospho-D-glycerate. ATP + 3-Phospho-D-glycerate <=> ADP + 3-Phospho-D-glyceroyl phosphate (R01512, EC 2.7.2.3). Catalysed by phosphoglycerate kinase: pgk (Avin_05590).
8. 3-Phospho-D-glycerate <=> 2-Phospho-D-glycerate. 2-Phospho-D-glycerate <=> 3-Phospho-D-glycerate (R01518, EC 5.4.2.12). Catalysed by 2,3-bisphosphoglycerate-independent phosphoglycerate mutase: pgm-1 (Avin_04670), pgm-2 (Avin_27440).
9. 2-Phospho-D-glycerate <=> Phosphoenolpyruvate. 2-Phospho-D-glycerate <=> Phosphoenolpyruvate + H2O (R00658, EC 4.2.1.11). Catalysed by enolase 1/2/3: eno-2 (Avin_22210), eno-1 (Avin_27220), eno-6 (Avin_38790), eno-3 (Avin_43350), eno-4 (Avin_45760), eno-5 (Avin_49970).
10. Phosphoenolpyruvate => Pyruvate. ATP + Pyruvate <=> ADP + Phosphoenolpyruvate (R00200, EC 2.7.1.40). Catalysed by pyruvate kinase: pykA-2 (Avin_22190), pykA-1 (Avin_27240), pykA-6 (Avin_38410), pykA-3 (Avin_43370), pykA-5 (Avin_49990), pykA-4 (Avin_51360).

## Gluconeogenesis, oxaloacetate => fructose-6P (module M00003, complete in this genome)
1. Oxaloacetate => Phosphoenolpyruvate. ATP + Oxaloacetate <=> ADP + Phosphoenolpyruvate + CO2 (R00341, EC 4.1.1.49). Catalysed by phosphoenolpyruvate carboxykinase (ATP): pckA (Avin_05450).
2. Phosphoenolpyruvate <=> 2-Phospho-D-glycerate. Reaction R00658 (eno-2, eno-1, eno-6, eno-3, eno-4, eno-5), as in step 9 of module M00001.
3. 2-Phospho-D-glycerate <=> 3-Phospho-D-glycerate. Reaction R01518 (pgm-1, pgm-2), as in step 8 of module M00001.
4. 3-Phospho-D-glycerate <=> 3-Phospho-D-glyceroyl phosphate. Reaction R01512 (pgk), as in step 7 of module M00001.
5. 3-Phospho-D-glyceroyl phosphate <=> D-Glyceraldehyde 3-phosphate. Reaction R01061 (gapB), as in step 6 of module M00001.
6. D-Glyceraldehyde 3-phosphate <=> Glycerone phosphate. Reaction R01015 (tpiA-2, tpiA-3, tpiA-1), as in step 5 of module M00001.
7. Glycerone phosphate + D-Glyceraldehyde 3-phosphate <=> D-Fructose 1,6-bisphosphate. Reaction R01068 (fba), as in step 4 of module M00001.
8. D-Fructose 1,6-bisphosphate => D-Fructose 6-phosphate. D-Fructose 1,6-bisphosphate + H2O <=> D-Fructose 6-phosphate + Orthophosphate (R00762, EC 3.1.3.11). Catalysed by fructose-1,6-bisphosphatase I: fbp (Avin_45640).

## Pyruvate oxidation, pyruvate => acetyl-CoA (module M00307, complete in this genome)
1. Pyruvate + Thiamin diphosphate => 2-(alpha-Hydroxyethyl)thiamine diphosphate. Pyruvate + Thiamin diphosphate <=> 2-(alpha-Hydroxyethyl)thiamine diphosphate + CO2 (R00014, EC 1.2.4.1). Catalysed by pyruvate dehydrogenase E1 component subunit alpha: pdhA (Avin_46170); pyruvate dehydrogenase E1 component subunit beta: pdhB (Avin_46160); pyruvate dehydrogenase E1 component: aceE (Avin_44900).
2. 2-(alpha-Hydroxyethyl)thiamine diphosphate + Enzyme N6-(lipoyl)lysine <=> [Dihydrolipoyllysine-residue acetyltransferase] S-acetyldihydrolipoyllysine + Thiamin diphosphate (R03270, EC 1.2.4.1). Catalysed by pyruvate dehydrogenase E1 component subunit alpha: pdhA; pyruvate dehydrogenase E1 component subunit beta: pdhB; pyruvate dehydrogenase E1 component: aceE.
3. [Dihydrolipoyllysine-residue acetyltransferase] S-acetyldihydrolipoyllysine <=> Acetyl-CoA + Enzyme N6-(dihydrolipoyl)lysine. Acetyl-CoA + Enzyme N6-(dihydrolipoyl)lysine <=> CoA + [Dihydrolipoyllysine-residue acetyltransferase] S-acetyldihydrolipoyllysine (R02569, EC 2.3.1.12). Catalysed by pyruvate dehydrogenase E2 component (dihydrolipoyllysine-residue acetyltransferase): acoC (Avin_41750), lpd (Avin_44910).
  Alternative to steps 1-3: Pyruvate => Acetyl-CoA. Pyruvate + CoA + NAD+ <=> Acetyl-CoA + CO2 + NADH + H+ (R00209, EC 1.2.1.104). Catalysed by pyruvate dehydrogenase E1 component subunit alpha: pdhA; pyruvate dehydrogenase E1 component subunit beta: pdhB; pyruvate dehydrogenase E1 component: aceE; dihydrolipoyl dehydrogenase: lpdA (Avin_29750); pyruvate dehydrogenase E2 component (dihydrolipoyllysine-residue acetyltransferase): acoC, lpd.
4. Enzyme N6-(dihydrolipoyl)lysine <=> Enzyme N6-(lipoyl)lysine. Enzyme N6-(dihydrolipoyl)lysine + NAD+ <=> Enzyme N6-(lipoyl)lysine + NADH + H+ (R07618, EC 1.8.1.4). Catalysed by dihydrolipoyl dehydrogenase: lpdA.

## Further reactions
  alpha-D-Glucose <=> beta-D-Glucose (R01602, EC 5.1.3.3). Catalysed by aldose 1-epimerase: Avin_51460.
  beta-D-Glucose => beta-D-Glucose 6-phosphate. ATP + beta-D-Glucose <=> ADP + beta-D-Glucose 6-phosphate (R01600, EC 2.7.1.2). Catalysed by glucokinase: glk-2, glk-1.
  alpha-D-Glucose 6-phosphate <=> beta-D-Glucose 6-phosphate (R02739, EC 5.1.3.15, 5.3.1.9). Catalysed by glucose-6-phosphate 1-epimerase: Avin_48620; glucose-6-phosphate isomerase: pgi-2, pgi-1, pgi-3.
  alpha-D-Glucose 6-phosphate <=> beta-D-Fructose 6-phosphate (R02740, EC 5.3.1.9). Catalysed by glucose-6-phosphate isomerase: pgi-2, pgi-1, pgi-3.
  D-Glyceraldehyde 3-phosphate => 3-Phospho-D-glycerate. D-Glyceraldehyde 3-phosphate + NADP+ + H2O <=> 3-Phospho-D-glycerate + NADPH + H+ (R01058, EC 1.2.1.9). Catalysed by glyceraldehyde-3-phosphate dehydrogenase (NADP+): Avin_22040, Avin_27210, Avin_45780, Avin_49950.
  Pyruvate <=> Phosphoenolpyruvate. ATP + Pyruvate + H2O <=> AMP + Phosphoenolpyruvate + Orthophosphate (R00199, EC 2.7.9.2). Catalysed by pyruvate, water dikinase: ppsA (Avin_23280).
  Pyruvate <=> Phosphoenolpyruvate. ATP + Pyruvate + Orthophosphate <=> AMP + Phosphoenolpyruvate + Diphosphate (R00206, EC 2.7.9.1). Catalysed by pyruvate, orthophosphate dikinase: ppdK (Avin_17850).
  Acetate => Acetyl-CoA. ATP + Acetate + CoA <=> AMP + Diphosphate + Acetyl-CoA (R00235, EC 6.2.1.1). Catalysed by acetyl-CoA synthetase: acsA1 (Avin_34530), acsA2 (Avin_42750).
  Acetaldehyde <=> Acetate. Acetaldehyde + NAD+ + H2O <=> Acetate + NADH + H+ (R00710, EC 1.2.1.3). Catalysed by alcohol / (R,R)-butanediol / aldehyde dehydrogenase: Avin_07420.
  Acetaldehyde <=> Acetate. Acetaldehyde + NADP+ + H2O <=> Acetate + NADPH + H+ (R00711, EC 1.2.1.-). Catalysed by aldehyde dehydrogenase: aldA (Avin_08000).
  Ethanol <=> Acetaldehyde. Ethanol + NADP+ <=> Acetaldehyde + NADPH + H+ (R00746, EC 1.1.1.2). Catalysed by alcohol dehydrogenase (NADP+): Avin_32390, Avin_35470.
  Ethanol <=> Acetaldehyde. Ethanol + NAD+ <=> Acetaldehyde + NADH + H+ (R00754, EC 1.1.1.1). Catalysed by S-(hydroxymethyl)glutathione dehydrogenase / alcohol dehydrogenase: Avin_38750; alcohol dehydrogenase, propanol-preferring: Avin_00880, Avin_07960; alcohol dehydrogenase: Avin_07980; alcohol / (R,R)-butanediol / aldehyde dehydrogenase: Avin_07420.
  D-Glucose 1-phosphate <=> alpha-D-Glucose 6-phosphate (R00959, EC 5.4.2.2). Catalysed by phosphomannomutase / phosphoglucomutase: algC (Avin_02910).
  Ethanol => Acetaldehyde. Ethanol + Ubiquinone <=> Acetaldehyde + Ubiquinol (R09479, EC 1.1.5.5). Catalysed by alcohol dehydrogenase (quinone), cytochrome c subunit: gadh2 (Avin_00910).

## Compounds on the reference map, across all species
Pyruvate; Acetyl-CoA; D-Glucose; Acetate; Oxaloacetate; Thiamin diphosphate; Phosphoenolpyruvate; Acetaldehyde; D-Fructose 6-phosphate; D-Glucose 1-phosphate; Glycerone phosphate; D-Glyceraldehyde 3-phosphate; (S)-Lactate; 3-Phospho-D-glycerate; beta-D-Glucose; 3-Phospho-D-glyceroyl phosphate; alpha-D-Glucose; D-Fructose 1,6-bisphosphate; Ethanol; 2-Phospho-D-glycerate; alpha-D-Glucose 6-phosphate; 2,3-Bisphospho-D-glycerate; beta-D-Glucose 6-phosphate; Salicin; 2-(alpha-Hydroxyethyl)thiamine diphosphate; Arbutin; Arbutin 6-phosphate; Salicin 6-phosphate; Enzyme N6-(lipoyl)lysine; Enzyme N6-(dihydrolipoyl)lysine; [Dihydrolipoyllysine-residue acetyltransferase] S-acetyldihydrolipoyllysine

## Modules complete in this genome
  Glycolysis, core module involving three-carbon compounds (M00002)
  Gluconeogenesis, oxaloacetate => fructose-6P (M00003)
  Glycolysis (Embden-Meyerhof pathway), glucose => pyruvate (M00001)
  Pyruvate oxidation, pyruvate => acetyl-CoA (M00307)

## Related pathways
  Citrate cycle (TCA cycle); Pentose phosphate pathway; Starch and sucrose metabolism; Pyruvate metabolism; Propanoate metabolism; Carbon fixation by Calvin cycle
